AGORA2 Staphylococcus epidermidis NIHLM039: Beta-alanine metabolism
Organism: Staphylococcus epidermidis NIHLM039
9 reactions and 17 genes.

1. Aminobutyraldehyde Dehydrogenase, EC 1.2.1.-, 1.2.1.19, 1.2.1.3
   4-Aminobutanal + H2O + NAD+ => 4-Aminobutanoate + 2 H+ + NADH  (cytosol)
   Genes: (WP_002456688.1 or HMPREF9985_RS10850 or WP_002498979.1 or WP_002470182.1 or EQW00_RS04705 [WP_001830423.1] or HMPREF9985_RS10180) or (HMPREF9985_RS07810 or WP_002499006.1 or WP_025987249.1)

2. 4-Aminobutyraldehyde:nad[c]+ oxidoreductase, EC 1.2.1.3
   4-Aminobutanal + H2O + NADP+ <=> 4-Aminobutanoate + 2 H+ + NADPH  (cytosol)
   Genes: HMPREF9985_RS10850 or WP_002456688.1 or WP_002498979.1 or WP_002470182.1 or EQW00_RS04705 [WP_001830423.1] or HMPREF9985_RS10180

3. Aspartate 1-Decarboxylase, EC 4.1.1.11, 4.1.1.15
   L-aspartate + H+ => beta-alanine + CO2  (cytosol)
   Genes: 979209.3.1907.peg

4. B-alanine-pyruvate aminotransferase, EC 2.6.1.18
   beta-alanine + Pyruvate <=> L-alanine + 3-oxopropanoate  (cytosol)
   Genes: dat [WP_001830829.1]

5. beta-Alanyl-N(pai)-methyl-L-histidine hydrolase
   Anserine + H2O <=> 3-Methylhistidine + beta-alanine  (cytosol)
   Genes: EQW00_RS06610 [WP_001831174.1]

6. N-(D-1-carboxyethyl)-beta-alanine:NAD+ oxidoreductase(beta-alanine-forming)
   beta-Alanopine + H2O + NAD+ <=> beta-alanine + H+ + NADH + Pyruvate  (cytosol)
   Genes: HMPREF9985_RS08020

7. N-Acetyl-beta-alanine amidohydrolase
   H2O + N-Acetyl-beta-alanine <=> Acetate + beta-alanine  (cytosol)
   Genes: WP_002499038.1 or HMPREF9985_RS04985

8. beta-Alanyl-CoA cmmonia-lyase
   beta-Alanyl-CoA <=> H+ + Ammonium + acryloyl-CoA(4-)  (cytosol)
   Genes: HMPREF9985_RS05840 or WP_002470475.1

9. Beta-Aminopropion Aldehyde:NAD+ Oxidoreductase
   beta-Aminopropion aldehyde + H2O + NAD+ => beta-alanine + 2 H+ + NADH  (cytosol)
   Genes: WP_002456688.1 or HMPREF9985_RS10850 or WP_002470182.1 or HMPREF9985_RS10180 or EQW00_RS04705 [WP_001830423.1] or WP_002498979.1

Genes: WP_002456688.1, HMPREF9985_RS10850, WP_002498979.1, WP_002470182.1, EQW00_RS04705, HMPREF9985_RS10180, HMPREF9985_RS07810, WP_002499006.1, WP_025987249.1, dat, 979209.3.1907.peg, HMPREF9985_RS05840, WP_002470475.1, EQW00_RS06610, HMPREF9985_RS08020, WP_002499038.1, HMPREF9985_RS04985